Pathway: Flagellar assembly - Streptococcus alactolyticus
KEGG pathway sacy02040
Organism: Streptococcus alactolyticus (Prokaryotes > Bacteria > Bacilli > Streptococcus)
Genes are placed on KEGG's reference pathway by orthology. The organism may not use every step.
Class: Cellular Processes > Cell motility

## Genes
  O6R09_07600: amino acid ABC transporter substrate-binding protein [K02424]
  O6R09_01985: transporter substrate-binding domain-containing protein [K02424]
  rpoD (O6R09_05970): RNA polymerase sigma factor RpoD [K03086]
